# CTF1
Organism: Sus scrofa

Receptors in cell-cell communication lists:
1. IL6ST: listed by ConnectomeDB2025; inferred from the human pair; PMID 11834704
2. LIFR: listed by ConnectomeDB2025; inferred from the human pair; PMID 11834704